GDP-alpha-D-mannose biosynthesis in Candidatus Rickettsiella viridis

Class: Nucleotide-sugar biosynthesis. Proteins placed by automatic annotation (unreviewed entries).

Sub-pathway: GDP-alpha-D-mannose from alpha-D-mannose 1-phosphate (GTP route)
Step 1 of 1: mannose-1-phosphate guanylyltransferase (EC 2.7.7.13). Genes: wbpW (RVIR1_05440, A0A2Z5V715)
  alpha-D-mannose 1-phosphate + GTP + H(+) = GDP-alpha-D-mannose + diphosphate [RHEA:15229]
